One subsystem of EMBL GEMs Stackebrandtia nassauensis DSM 44728, a genome-scale metabolic model of Stackebrandtia nassauensis DSM 44728: 5 reactions and 7 genes.
The model file names no subsystems; reactions are grouped by the subsystem or pathway that their identifiers have in BiGG, VMH, KEGG or MetaCyc, so a group may be only a fragment of its pathway.

1. Methylglyoxal synthase, EC 4.2.3.3
   Dihydroxyacetone phosphate → Methylglyoxal + Phosphate  (cytosol)
   Genes: none (spontaneous)

2. Aldose reductase (methylglyoxal), EC 1.1.1.-
   H+ + Methylglyoxal + NADPH → Acetol + NADP+  (cytosol)
   Genes: WP_013016990.1 or WP_013020997.1 or WP_041625073.1 or WP_083787330.1

3. L-Lactaldehyde:NADP+ 1-oxidoreductase, EC 1.2.1.49
   H+ + Methylglyoxal + NADPH → L-Lactaldehyde + NADP+  (cytosol)
   Genes: WP_013020920.1

4. Lactoylglutathione lyase, EC 4.4.1.5
   Reduced glutathione + Methylglyoxal → (R)-S-Lactoylglutathione  (cytosol)
   Genes: WP_013016956.1

5. Hydroxyacylglutathione hydrolase, EC 3.1.2.6
   H2O + (R)-S-Lactoylglutathione → Reduced glutathione + H+ + D-Lactate  (cytosol)
   Genes: WP_083787325.1

Genes: WP_013016990.1, WP_013020997.1, WP_041625073.1, WP_083787330.1, WP_083787325.1, WP_013020920.1, WP_013016956.1

Subsystem: Methylglyoxal Metabolism